Tryptophan metabolism in Pseudogracilibacillus sp.
Subsystem of Pseudogracilibacillus_sp__MAG_01__testmultiplegenomes_RAST_fbamodel_SEED_model (TheMEMOLab/SalmonMicrobialGenomeAtlas_SMGA), a genome-scale metabolic model of Pseudogracilibacillus sp.. It holds 3 reactions and 2 genes.
The model file names no subsystems; reactions are grouped by the subsystem or pathway that their identifiers have in BiGG, VMH, KEGG or MetaCyc, so a group may be only a fragment of its pathway.

reaction | equation | compartment | EC | gene rule | PMID
L tryptophan indole lyase deaminating pyruvate forming | H2O + L-Tryptophan -> NH3 + Pyruvate + indol | cytosol_0 | 4.1.99.1 | Pseudogracilibacillus_sp._MAG_01__testmultiplegenomes.RAST.CDS.434 | -
rxn02989 | 2-Amino-3-carboxymuconate semialdehyde -> H2O + Quinolinate | cytosol_0 | - | unknown gene | -
Indole-3-acetamide amidohydrolase | H2O + Indole-3-acetamide -> NH3 + Indoleacetate | cytosol_0 | 3.5.1.4 | Pseudogracilibacillus_sp._MAG_01__testmultiplegenomes.RAST.CDS.1292 | -